Pentose phosphate pathway in Bacillus aerolatus

Class: Carbohydrate degradation. Proteins placed by automatic annotation (unreviewed entries).

Sub-pathway: D-glyceraldehyde 3-phosphate and beta-D-fructose 6-phosphate from D-ribose 5-phosphate and D-xylulose 5-phosphate (non-oxidative stage)
Step 2 of 3: transaldolase (EC 2.2.1.2). Genes: fsa (F9802_06975, A0A6I1FGU7)
  D-sedoheptulose 7-phosphate + D-glyceraldehyde 3-phosphate = D-erythrose 4-phosphate + beta-D-fructose 6-phosphate [RHEA:17053]

Sub-pathway: D-ribulose 5-phosphate from D-glucose 6-phosphate (oxidative stage)
Step 1 of 3: glucose-6-phosphate dehydrogenase (NADP(+)) (EC 1.1.1.49); glucose-6-phosphate dehydrogenase [NAD(P)(+)] (EC 1.1.1.363). Genes: zwf (F9802_10820, A0A6I1FVF4)
  D-glucose 6-phosphate + NADP(+) = 6-phospho-D-glucono-1,5-lactone + NADPH + H(+) [RHEA:15841]
Step 3 of 3: phosphogluconate dehydrogenase (NADP(+)-dependent, decarboxylating) (EC 1.1.1.44). Genes: gndA (F9802_10810, A0A6I1FFF1), gndA (F9802_03455, A0A6I1FKG2)
  6-phospho-D-gluconate + NADP(+) = D-ribulose 5-phosphate + CO2 + NADPH [RHEA:10116]
